# Vesicle trafficking > post-Golgi trafficking > clathrin coated vesicle (CCV) machinery > CCV accessory factor activities > clathrin assembly protein (PICALM9)

Organism: Calamus simplicifolius
Source: MapMan bin assignment (PLAZA 5.0)

Genes assigned to this bin (3):
- CALSI_Maker00025575
- CALSI_Maker00035732
- CALSI_Maker00045466

Identifier: 22.3.1.8.5
Parent bin: Vesicle trafficking > post-Golgi trafficking > clathrin coated vesicle (CCV) machinery > CCV accessory factor activities
